A KEGG organism pathway
Organism: Neomonachus schauinslandi (Hawaiian monk seal) (Eukaryotes > Animals > Mammals > Carnivora)
Projected from a reference pathway through KEGG orthologs, so not all of it need apply to this organism.

Interactions and regulation (reference wiring, genes placed by orthology):
* 2-5A activates OAS1/OAS3/OAS2 and RNASEL.
* RIGI activates MAVS.
* MAVS indirectly activates CHUK/IKBKB/IKBKG.
* MAVS binds TRAF3.
* TRAF3 indirectly activates the complex of TBK1 + IKBKE.
* The complex of TBK1 + IKBKE activates IRF3/IRF7 by phosphorylation.
* IRF3/IRF7 induces expression of IFNB1 group (IFNB1, 110587126 [IFNA], 110587131 [IFNA], 123326492 [IFNA], 123326498 [IFNA]), IFNG, TNF and CXCL10.
* CHUK/IKBKB/IKBKG phosphorylates NFKBIA.
* NFKB1/RELA dissociates from NFKBIA.
* NFKB1/RELA induces expression of TNF and CXCL10.
* EIF2AK2 activates 110586049 [IFIT1] and EIF2S1.
* EIF2AK2 activates CHUK/IKBKB/IKBKG by phosphorylation.
* 110586049 [IFIT1] inhibits EIF3E.
* TLR3 activates TICAM1.
* TICAM1 activates TRAF3 and the complex of TRAF6 + RIPK1.
* IFNB1 group activates the complex of IFNAR1 + IFNAR2.
* The complex of IFNAR1 + IFNAR2 binds JAK1/TYK2.
* JAK1/TYK2 activates STAT1/STAT2 by phosphorylation.
* STAT1/STAT2 binds IRF9.
* IRF9 induces expression of OAS1/OAS3/OAS2, EIF2AK2, 110586049 [IFIT1], IRF7, MX2/MX1 and RSAD2.
* SOCS3 inhibits STAT1/STAT2.
* EGF activates EGFR.
* EGFR binds GRB2.
* GRB2 binds SOS1/SOS2.
* SOS1/SOS2 activates HRAS group (HRAS, KRAS, NRAS, 123323805 [HRAS]).
* HRAS group activates BRAF/RAF1/ARAF.
* BRAF/RAF1/ARAF activates MAP2K1/MAP2K2.
* MAP2K1/MAP2K2 activates MAPK1/MAPK3 by phosphorylation.
* PIK3R2 group (PIK3R2, PIK3R1, PIK3CB, PIK3CD, PIK3CA, 110575009 [PIK3R1_2_3]) activates Phosphatidylinositol-3,4,5-trisphosphate.
* Phosphatidylinositol-3,4,5-trisphosphate activates AKT1/AKT3/AKT2 by phosphorylation.
* AKT1/AKT3/AKT2 inhibits GSK3B, BAD and CDKN1A by phosphorylation.
* GSK3B inhibits CTNNB1.
* PPP2R1A group (PPP2R1A, PPP2R1B, PPP2R2C, PPP2R2A, PPP2R2B, PPP2R2D, PPP2CB, PPP2CA) indirectly inhibits STAT1/STAT2.
* PIAS1 inhibits STAT1/STAT2.
* YWHAZ group (YWHAZ, YWHAB, YWHAQ, YWHAE, YWHAG, YWHAH, 110583204 [YWHAB_Q_Z], 110585121 [YWHAB_Q_Z]) inhibits BRAF/RAF1/ARAF.
* TNF activates TNFRSF1A.
* TNFRSF1A binds TRADD.
* TRADD activates TRAF2 and FADD.
* TRAF2 indirectly activates CHUK/IKBKB/IKBKG.
* CHUK/IKBKB/IKBKG activates NFKBIA.
* FADD activates CASP8.
* CASP8 activates BID and CASP3.
* BID activates BAX and BAK1.
* BAK1 activates 110575385 [CYC] group (110575385 [CYC], 110579961 [CYC], 110592054 [CYC], 110594255 [CYC]).
* 110575385 [CYC] group activates CASP9.
* CASP9 activates CASP3.
* BAX activates 110575385 [CYC] group.
* TP53 induces expression of CDKN1A.
* CDKN1A inhibits CDK2/CDK4/CDK6.
* CDK2/CDK4/CDK6 activates RB1.
* RB1 dissociates from E2F1/E2F2/E2F3.
* PSME3/110588117 [PSME3] activates the complex of RXRA + NR1H3.
* The complex of RXRA + NR1H3 induces expression of CCND1, CDK4 and MYC.
* The complex of RXRA + PPARA induces expression of CCND1, CDK4 and MYC.
* FASLG activates FAS.
* FAS activates FADD.
* CFLAR inhibits CASP8.

Genes:
* PIK3CB (110570825): phosphatidylinositol 4,5-bisphosphate 3-kinase catalytic subunit beta isoform [K00922; EC 2.7.1.153]
* PIK3CD (110575119): phosphatidylinositol 4,5-bisphosphate 3-kinase catalytic subunit delta isoform isoform X1 [K00922; EC 2.7.1.153]
* PIK3CA (110582352): phosphatidylinositol 4,5-bisphosphate 3-kinase catalytic subunit alpha isoform [K00922; EC 2.7.1.153]
* RNASEL (110574199): LOW QUALITY PROTEIN: 2-5A-dependent ribonuclease [K01165]
* CDK4 (110577858): cyclin-dependent kinase 4 [K02089; EC 2.7.11.22]
* CDK6 (110579972): cyclin-dependent kinase 6 [K02091; EC 2.7.11.22]
* CTNNB1 (110569652): catenin beta-1 [K02105]
* BAD (110575945): bcl2-associated agonist of cell death isoform X1 [K02158]
* BAX (110572854): apoptosis regulator BAX isoform X3 [K02159]
* CASP3 (110584089): caspase-3 isoform X1 [K02187; EC 3.4.22.56]
* CDK2 (110577806): cyclin-dependent kinase 2 isoform X2 [K02206; EC 2.7.11.22]
* FADD (110576065): FAS-associated death domain protein [K02373]
* NFKB1 (110572155): nuclear factor NF-kappa-B p105 subunit isoform X1 [K02580]
* PIK3R2 (110574558): phosphatidylinositol 3-kinase regulatory subunit beta isoform X1 [K02649]
* 110575009: phosphoinositide-3-kinase regulatory subunit alpha/beta/delta [K02649]
* PIK3R1 (110591287): phosphatidylinositol 3-kinase regulatory subunit alpha isoform X1 [K02649]
* HRAS (110582206): GTPase HRas isoform X1 [K02833]
* 123323805: GTPase HRas-like [K02833]
* RIPK1 (110586632): receptor-interacting serine/threonine-protein kinase 1 [K02861; EC 2.7.11.1]
* GSK3B (110582720): glycogen synthase kinase-3 beta isoform X1 [K03083; EC 2.7.11.26]
* SOS1 (110587156): son of sevenless homolog 1 isoform X1 [K03099]
* SOS2 (110590530): son of sevenless homolog 2 isoform X1 [K03099]
* TNF (110586713): tumor necrosis factor [K03156]
* TNFRSF1A (110580878): tumor necrosis factor receptor superfamily member 1A [K03158]
* TRADD (110592808): tumor necrosis factor receptor type 1-associated DEATH domain protein isoform X1 [K03171]
* TRAF2 (110581233): TNF receptor-associated factor 2 isoform X1 [K03173; EC 2.3.2.27]
* TRAF3 (110571685): TNF receptor-associated factor 3 isoform X1 [K03174]
* TRAF6 (110576276): TNF receptor-associated factor 6 [K03175; EC 2.3.2.27]
* EIF2S1 (110571604): translation initiation factor 2 subunit 1 [K03237]
* EIF3E (110579212): eukaryotic translation initiation factor 3 subunit E [K03250]
* PPP2R1A (110572998): serine/threonine-protein phosphatase 2A 65 kDa regulatory subunit A alpha isoform isoform X1 [K03456]
* PPP2R1B (110586118): serine/threonine-protein phosphatase 2A 65 kDa regulatory subunit A beta isoform isoform X3 [K03456]
* PPP2R2C (110569697): protein phosphatase 2, regulatory subunit B, gamma [K04354]
* PPP2R2A (110588530): serine/threonine-protein phosphatase 2A 55 kDa regulatory subunit B alpha isoform isoform X2 [K04354]
* PPP2R2B (110591291): serine/threonine-protein phosphatase 2A 55 kDa regulatory subunit B beta isoform isoform X2 [K04354]
* PPP2R2D (110592690): serine/threonine-protein phosphatase 2A 55 kDa regulatory subunit B delta isoform [K04354]
* EGF (110575510): pro-epidermal growth factor isoform X1 [K04357]
* EGFR (110592687): epidermal growth factor receptor isoform X1 [K04361; EC 2.7.10.1]
* GRB2 (110572604): growth factor receptor-bound protein 2 [K04364]
* BRAF (110582758): serine/threonine-protein kinase B-raf isoform X1 [K04365; EC 2.7.11.1]
* RAF1 (110584928): RAF proto-oncogene serine/threonine-protein kinase isoform X2 [K04366; EC 2.7.11.1]
* MAP2K1 (110584045): dual specificity mitogen-activated protein kinase kinase 1 [K04368; EC 2.7.12.2]
* MAP2K2 (110593734): dual specificity mitogen-activated protein kinase kinase 2 [K04369; EC 2.7.12.2]
* MAPK1 (110578336): mitogen-activated protein kinase 1 isoform X1 [K04371; EC 2.7.11.24]
* MAPK3 (110589825): mitogen-activated protein kinase 3 [K04371; EC 2.7.11.24]
* MYC (110578930): myc proto-oncogene protein [K04377]
* PPP2CB (110584068): serine/threonine-protein phosphatase 2A catalytic subunit beta isoform [K04382; EC 3.1.3.16]
* PPP2CA (110591313): serine/threonine-protein phosphatase 2A catalytic subunit alpha isoform isoform X1 [K04382; EC 3.1.3.16]
* FASLG (110574012): tumor necrosis factor ligand superfamily member 6 isoform X1 [K04389]
* FAS (110585971): tumor necrosis factor receptor superfamily member 6 [K04390]
* CASP8 (110592166): caspase-8 [K04398; EC 3.4.22.61]
* CASP9 (110574689): caspase-9 isoform X2 [K04399; EC 3.4.22.62]
* TP53 (110584444): cellular tumor antigen p53 [K04451]
* AKT1 (110571694): RAC-alpha serine/threonine-protein kinase [K04456; EC 2.7.11.1]
* AKT3 (110574156): RAC-gamma serine/threonine-protein kinase [K04456; EC 2.7.11.1]
* AKT2 (110590250): RAC-beta serine/threonine-protein kinase [K04456; EC 2.7.11.1]
* CHUK (110589216): inhibitor of nuclear factor kappa-B kinase subunit alpha [K04467; EC 2.7.11.10]
* CCND1 (110576391): G1/S-specific cyclin-D1 [K04503]
* IFNG (110570569): interferon gamma [K04687]
* STAT3 (110573316): signal transducer and activator of transcription 3 isoform X5 [K04692]
* IRF9 (110585591): interferon regulatory factor 9 isoform X1 [K04693]
* SOCS3 (110572498): suppressor of cytokine signaling 3 [K04696]
* PIAS1 (110583817): E3 SUMO-protein ligase PIAS1 [K04706; EC 2.3.2.-]
* CFLAR (110592404): CASP8 and FADD-like apoptosis regulator [K04724]
* BID (110580739): BH3-interacting domain death agonist isoform X1 [K04726]
* NFKBIA (110585142): NF-kappa-B inhibitor alpha isoform X2 [K04734]
* RELA (110575986): transcription factor p65 [K04735]
* IFNAR1 (110570024): interferon alpha/beta receptor 1 isoform X1 [K05130]
* IFNAR2 (110570027): interferon alpha/beta receptor 2 isoform X1 [K05131]
* TLR3 (110584213): toll-like receptor 3 [K05401]
* TBK1 (110570585): serine/threonine-protein kinase TBK1 isoform X2 [K05410; EC 2.7.11.10]
* IRF3 (110572882): interferon regulatory factor 3 isoform X1 [K05411]
* 110587126: interferon alpha [K05414]
* 110587131: interferon alpha [K05414]
* 123326492: interferon alpha [K05414]
* 123326498: interferon alpha [K05414]
* IFNB1 (110587130): interferon beta [K05415]
* TICAM1 (110593848): TIR domain-containing adapter molecule 1 isoform X1 [K05842]
* CLDN14 (110569998): claudin-14 [K06087]
* CLDN8 (110570051): claudin-8 [K06087]
* CLDN2 (110570186): claudin-2 [K06087]
* CLDN18 (110570724): claudin-18 isoform X2 [K06087]
* CLDN19 (110574952): claudin-19 isoform X1 [K06087]
* CLDN12 (110580046): claudin-12 [K06087]
* CLDN17 (110581021): claudin-17 [K06087]
* CLDN5 (110581119): LOW QUALITY PROTEIN: claudin-5 [K06087]
* CLDN1 (110582447): claudin-1 [K06087]
* CLDN15 (110582476): claudin-15 [K06087]
* CLDN16 (110582619): claudin-16 [K06087]
* CLDN20 (110583408): claudin-20 [K06087]
* CLDN23 (110584197): claudin-23 [K06087]
* 110584232: claudin-22-like [K06087]
* 110584242: putative claudin-24 [K06087]
* CLDN7 (110584541): claudin-7 isoform X1 [K06087]
* CLDN10 (110585817): claudin-10 isoform X1 [K06087]
* CLDN25 (110586347): putative claudin-25 [K06087]
* CLDN9 (110588001): claudin-9 [K06087]
* CLDN6 (110588019): claudin-6 [K06087]
* CLDN4 (110589878): claudin-4 [K06087]
* CLDN3 (110589887): claudin-3 [K06087]
* CLDN11 (110591745): claudin-11 [K06087]
* CLDN34 (110594305): claudin-34 [K06087]
* OCLN (110589769): occludin [K06088]
* CD81 (110576398): CD81 antigen [K06508]
* RB1 (110579773): retinoblastoma-associated protein [K06618]
* E2F3 (110586656): transcription factor E2F3 isoform X1 [K06620]
* CDKN1A (110575681): cyclin-dependent kinase inhibitor 1 isoform X2 [K06625]
* YWHAE (110592805): 14-3-3 protein epsilon [K06630]
* PSME3 (110573307): proteasome activator complex subunit 3 isoform X3 [K06698]
* 110588117: proteasome activator complex subunit 3-like [K06698]
* IKBKB (110573165): inhibitor of nuclear factor kappa-B kinase subunit beta [K07209; EC 2.7.11.10]
* IKBKG (110574194): NF-kappa-B essential modulator [K07210]
* IKBKE (110577285): inhibitor of nuclear factor kappa-B kinase subunit epsilon isoform X1 [K07211; EC 2.7.11.10]
* PPARA (110577966): peroxisome proliferator-activated receptor alpha [K07294]
* KRAS (110580861): GTPase KRas isoform X1 [K07827]
* NRAS (110580342): GTPase NRas [K07828]
* RXRA (110581628): retinoic acid receptor RXR-alpha [K08524]
* NR1H3 (110575771): liver X receptor alpha [K08536]
* 110575385: cytochrome c [K08738]
* 110579961: cytochrome c [K08738]
* 110592054: cytochrome c [K08738]
* 110594255: cytochrome c [K08738]
* ARAF (110571460): serine/threonine-protein kinase A-Raf isoform X1 [K08845; EC 2.7.11.1]
* E2F2 (110574749): transcription factor E2F2 [K09389]
* IRF7 (110582214): interferon regulatory factor 7 [K09447]
* JAK1 (110571840): tyrosine-protein kinase JAK1 isoform X1 [K11217; EC 2.7.10.2]
* TYK2 (110593684): non-receptor tyrosine-protein kinase TYK2 isoform X3 [K11219; EC 2.7.10.2]
* STAT1 (110592138): signal transducer and activator of transcription 1-alpha/beta isoform X1 [K11220]
* STAT2 (110577818): signal transducer and activator of transcription 2 isoform X1 [K11221]
* LDLR (110593753): low-density lipoprotein receptor [K12473]
* RIGI (110581392): antiviral innate immune response receptor RIG-I isoform X1 [K12646; EC 5.6.2.6]
* MAVS (110579411): mitochondrial antiviral-signaling protein isoform X1 [K12648]
* CXCL10 (110591475): C-X-C motif chemokine 10 [K12671]
* BAK1 (110575593): bcl-2 homologous antagonist/killer [K14021]
* OAS1 (110588238): 2'-5'-oligoadenylate synthase 1 [K14216; EC 2.7.7.84]
* OAS3 (110588261): LOW QUALITY PROTEIN: 2'-5'-oligoadenylate synthase 3 [K14216; EC 2.7.7.84]
* OAS2 (110588305): LOW QUALITY PROTEIN: 2'-5'-oligoadenylate synthase 2 [K14216; EC 2.7.7.84]
* 110586049: interferon-induced protein with tetratricopeptide repeats 1-like [K14217]
* MX2 (110571058): interferon-induced GTP-binding protein Mx [K14754]
* MX1 (110571091): interferon-induced GTP-binding protein Mx [K14754]
* RSAD2 (110587316): radical S-adenosyl methionine domain-containing protein 2 [K15045]
* EIF2AK2 (110587259): interferon-induced, double-stranded RNA-activated protein kinase [K16195; EC 2.7.11.1]
* YWHAZ (110579154): 14-3-3 protein zeta/delta [K16197]
* YWHAB (110579297): 14-3-3 protein beta/alpha [K16197]
* 110583204: 14-3-3 protein zeta/delta-like [K16197]
* 110585121: 14-3-3 protein beta/alpha-like [K16197]
* YWHAQ (110587533): 14-3-3 protein theta [K16197]
* YWHAG (110589853): 14-3-3 protein gamma [K16198]
* YWHAH (110592574): 14-3-3 protein eta [K16198]
* E2F1 (110579642): LOW QUALITY PROTEIN: transcription factor E2F1 [K17454]

This pathway is Hepatitis C - Neomonachus schauinslandi (Hawaiian monk seal).
KEGG pathway nsu05160
Class: Human Diseases > Infectious disease: viral

Hepatitis C virus (HCV) is a major cause of chronic liver disease. The HCV employ several strategies to perturb host cell immunity. After invasion, HCV RNA genome functions directly as an mRNA in the cytoplasm of the host cell and forms membrane-associated replication complexes along with non-structural proteins. Viral RNA can trigger the RIG-I pathway and interferon production during this process. Translated HCV protein products regulate immune response to inhibit the action of interferon. HCV core and NS5A proteins appear to be the most important molecules with regulatory functions that modulate transcription, cellular proliferation, and apoptosis.
